# Protein homeostasis > ubiquitin-proteasome system > N-degron pathways > Pro/N-degron pathway > GID ubiquitination complex > deubiquitinase component (GID6/UBP14)

Organism: Lupinus albus
Source: MapMan bin assignment (PLAZA 5.0)

Genes assigned to this bin (2):
- Lalb_Chr02g0159341
- Lalb_Chr06g0175311

Identifier: 19.2.1.3.1.6
Parent bin: Protein homeostasis > ubiquitin-proteasome system > N-degron pathways > Pro/N-degron pathway > GID ubiquitination complex
